XMP biosynthesis via de novo pathway in Altericroceibacterium spongiae

Class: Purine metabolism. Proteins placed by automatic annotation (unreviewed entries).

Sub-pathway: XMP from IMP
Step 1 of 1: IMP dehydrogenase (EC 1.1.1.205). Genes: guaB (D6851_12625, A0A420EF49)
  IMP + NAD(+) + H2O = XMP + NADH + H(+) [RHEA:11708]
